Organism: Acrocarpospora pleiomorpha. Proteins placed by automatic annotation (unreviewed entries).

Sub-pathway: ppGpp from GTP
Step 1 of 2: GTP diphosphokinase (EC 2.7.6.5). Genes: relA (Aple_045900, A0A5M3XKA8)
  GTP + ATP = guanosine 3'-diphosphate 5'-triphosphate + AMP [RHEA:22088]

Pathway: ppGpp biosynthesis (purine metabolism) in Acrocarpospora pleiomorpha.
